Organism: Oryza sativa ssp. japonica
Source: MapMan bin assignment (PLAZA 5.0)

Genes assigned to this bin (1):
- LOC4337272 (glutamine synthetase, chloroplastic-like)

MapMan bin: Nutrient uptake > nitrogen assimilation > ammonium assimilation > glutamine synthetase activities > plastidial glutamine synthetase (GLN2)
Identifier: 25.1.4.1.2
Parent bin: Nutrient uptake > nitrogen assimilation > ammonium assimilation > glutamine synthetase activities
